Gluconeogenesis in Microlunatus antarcticus

Class: Carbohydrate biosynthesis. Proteins placed by automatic annotation (unreviewed entries).

Member: triose-phosphate isomerase (EC 5.3.1.1). Genes: tpiA (FHX39_003109, A0A7W5JXU1), FHX39_003366 (A0A7W5JY04)
  D-glyceraldehyde 3-phosphate = dihydroxyacetone phosphate [RHEA:18585]
